UDP-N-acetyl-alpha-D-glucosamine biosynthesis in Nitrospira moscoviensis

Class: Nucleotide-sugar biosynthesis. Proteins placed by automatic annotation (unreviewed entries).

Sub-pathway: UDP-N-acetyl-alpha-D-glucosamine from N-acetyl-alpha-D-glucosamine 1-phosphate
Step 1 of 1: UDP-N-acetylglucosamine diphosphorylase (EC 2.7.7.23); glucosamine-1-phosphate N-acetyltransferase (EC 2.3.1.157). Genes: glmU (NITMOv2_3436, A0A0K2GFU2)
  N-acetyl-alpha-D-glucosamine 1-phosphate + UTP + H(+) = UDP-N-acetyl-alpha-D-glucosamine + diphosphate [RHEA:13509]
  alpha-D-glucosamine 1-phosphate + acetyl-CoA = N-acetyl-alpha-D-glucosamine 1-phosphate + CoA + H(+) [RHEA:13725]
